IMP biosynthesis via de novo pathway in Vescimonas coprocola

Class: Purine metabolism. Proteins placed by automatic annotation (unreviewed entries).

Sub-pathway: 5-amino-1-(5-phospho-D-ribosyl)imidazole-4-carboxamide from 5-amino-1-(5-phospho-D-ribosyl)imidazole-4-carboxylate
Step 2 of 2: adenylosuccinate lyase (EC 4.3.2.2). Genes: MM50RIKEN_23590 (A0A810QA74)
  (2S)-2-[5-amino-1-(5-phospho-beta-D-ribosyl)imidazole-4-carboxamido]succinate = 5-amino-1-(5-phospho-beta-D-ribosyl)imidazole-4-carboxamide + fumarate [RHEA:23920]
  N(6)-(1,2-dicarboxyethyl)-AMP = fumarate + AMP [RHEA:16853]
